Target: A6KM32
Organism: Rattus norvegicus (translated from human by orthology)
Identifier: A6KM32

Regulation collected from pathway and interaction resources:
- Binding partners, no direction known: A0A0G2JUH9 [HPRD, IntAct; PMID 16189514, 25416956]; A0A0G2K5K6 [HuRI, IntAct; PMID 25416956, 29892012, 31515488, 32296183]; A6ITH4 [HuRI, IntAct; PMID 25416956, 32296183]